Glycerophospholipid metabolism in Saccharopolyspora aridisoli

Class: Membrane lipid metabolism. Proteins placed by automatic annotation (unreviewed entries).

Member: glycerol-3-phosphate dehydrogenase [NAD(P)(+)] (EC 1.1.1.94); glycerol-3-phosphate dehydrogenase (NAD(+)) (EC 1.1.1.8). Genes: gpsA (E1161_26675, A0A4R4UAQ1)
  sn-glycerol 3-phosphate + NAD(+) = dihydroxyacetone phosphate + NADH + H(+) [RHEA:11092]
  sn-glycerol 3-phosphate + NADP(+) = dihydroxyacetone phosphate + NADPH + H(+) [RHEA:11096]
